Entner-Doudoroff pathway in Shigella boydii CDC 3083-94

Class: Carbohydrate metabolism. Proteins placed by automatic annotation (unreviewed entries).

Member: phosphogluconate dehydratase (EC 4.2.1.12). Genes: edd (SbBS512_E2126, B2U496)
  6-phospho-D-gluconate = 2-dehydro-3-deoxy-6-phospho-D-gluconate + H2O [RHEA:17277]
